A KEGG organism pathway
Organism: Pseudorhizobium banfieldiae (Prokaryotes > Bacteria > Alphaproteobacteria > Pseudorhizobium)
Derived from the reference map by orthology, which does not show that the pathway is active here.

## Reactions
  4-Methylcatechol => 2-Hydroxy-5-methyl-cis,cis-muconic semialdehyde. 4-Methylcatechol + Oxygen <=> 2-Hydroxy-5-methyl-cis,cis-muconic semialdehyde (R05295, EC 1.13.11.2). Catalysed by catechol 2,3-dioxygenase: NT26_0822.
  2-Hydroxy-5-methyl-cis,cis-muconate <=> 2-Oxo-5-methyl-cis-muconate (R05389, EC 5.3.2.6). Catalysed by 4-oxalocrotonate tautomerase: NT26_2790.
  2,3-Dihydroxytoluene => 2-Hydroxy-6-keto-2,4-heptadienoate. 2,3-Dihydroxytoluene + Oxygen <=> 2-Hydroxy-6-keto-2,4-heptadienoate (R04089, EC 1.13.11.2). Catalysed by catechol 2,3-dioxygenase: NT26_0822.

The pathway described above: Xylene degradation - Pseudorhizobium banfieldiae
KEGG pathway rht00622
Class: Metabolism > Xenobiotics biodegradation and metabolism
